Organism: marine gamma proteobacterium HTCC2143. Proteins placed by automatic annotation (unreviewed entries).

Other members. Genes: lspA (GP2143_10357, A0YDV8)

Pathway: lipoprotein biosynthesis (signal peptide cleavage) (protein modification) in marine gamma proteobacterium HTCC2143.
